L-serine degradation

Organism: Streptococcus thermophilus CBC-S77
Source: Streptococcus_thermophilus_CBC_S77_PGDB PathoLogic 1.0 (computationally predicted pathway/genome database)

Reaction steps:
1. L-serine => 2-aminoprop-2-enoate + H2O (RXN-15125)
   part of the overall reaction L-serine => pyruvate + ammonium
   enzyme: L-serine dehydratase, beta chain, encoded by sdhB (NDNNOAAD_00968)
   enzyme: L-serine dehydratase, alpha chain, encoded by sdhA (NDNNOAAD_00969)
2. 2-aminoprop-2-enoate => 2-iminopropanoate (RXN-15124; spontaneous)
   part of the overall reaction S-(4-oxo-2-methylpentan-2-yl)-L-cysteine + H2O => 4-methyl-4-sulfanylpentan-2-one + pyruvate + ammonium
   enzyme: Cystathionine beta-lyase PatB, encoded by patB (NDNNOAAD_01379)
3. 2-iminopropanoate + H2O => pyruvate + ammonium (EC 3.5.99.10; RXN-15127; spontaneous)
   enzyme: 2-iminobutanoate/2-iminopropanoate deaminase, encoded by yabJ (NDNNOAAD_01528)

Genes (4): sdhB, sdhA, patB, yabJ

Identifier: SERDEG-PWY
Pathway class: L-serine Degradation
Evidence: computational
